FMN biosynthesis in Clostridium tetani E88

Class: Cofactor biosynthesis. Proteins placed by automatic annotation (unreviewed entries).

Sub-pathway: FMN from riboflavin (ATP route)
Step 1 of 1: riboflavin kinase (EC 2.7.1.26); FAD synthase (EC 2.7.7.2). Genes: CTC_01279 (Q895J4)
  riboflavin + ATP = FMN + ADP + H(+) [RHEA:14357]
  FMN + ATP + H(+) = FAD + diphosphate [RHEA:17237]
